# RNA biosynthesis > DNA-dependent RNA polymerase (Pol) complexes > Pol I-V shared regulatory components > subunit 5

Organism: Asparagus officinalis
Source: MapMan bin assignment (PLAZA 5.0)

Genes assigned to this bin (3):
- evm.TU.AsparagusV1_01.2840.V1.1
- evm.TU.AsparagusV1_02.1950.V1.1
- evm.TU.AsparagusV1_02.995.V1.1

Identifier: 15.1.6.3
Parent bin: RNA biosynthesis > DNA-dependent RNA polymerase (Pol) complexes > Pol I-V shared regulatory components
